A KEGG organism pathway
Organism: Rhizobium ruizarguesonis (Prokaryotes > Bacteria > Alphaproteobacteria > Rhizobium)
Derived from the reference map by orthology, which does not show that the pathway is active here.

## Reactions
  (3S,6R)-6-Isopropenyl-3-methyl-2-oxo-oxepanone => (5R)-6-Hydroxy-5-isopropenyl-2-methylhexanoate. (3S,6R)-6-Isopropenyl-3-methyl-2-oxo-oxepanone + H2O <=> (5R)-6-Hydroxy-5-isopropenyl-2-methylhexanoate (R06391, EC 3.1.1.83). Catalysed by epsilon-lactone hydrolase: J3P73_10140.
  (4R,7R)-4-Isopropenyl-7-methyl-2-oxo-oxepanone => (3R)-6-Hydroxy-3-isopropenyl-heptanoate. (4R,7R)-4-Isopropenyl-7-methyl-2-oxo-oxepanone + H2O <=> (3R)-6-Hydroxy-3-isopropenyl-heptanoate (R06390, EC 3.1.1.83). Catalysed by epsilon-lactone hydrolase: J3P73_10140.
  Perillyl aldehyde => Perillic acid. Perillyl aldehyde + H2O + NAD+ <=> Perillic acid + NADH + H+ (R06366, EC 1.2.1.3). Catalysed by aldehyde dehydrogenase (NAD+): J3P73_14000, J3P73_27155.
  (3S,6S)-6-Isopropenyl-3-methyl-2-oxo-oxepanone => (5S)-6-Hydroxy-5-isopropenyl-2-methylhexanoate. (3S,6S)-6-Isopropenyl-3-methyl-2-oxo-oxepanone + H2O <=> (5S)-6-Hydroxy-5-isopropenyl-2-methylhexanoate (R06393, EC 3.1.1.83). Catalysed by epsilon-lactone hydrolase: J3P73_10140.
  (4S,7R)-4-Isopropenyl-7-methyl-2-oxo-oxepanone => (3S)-6-Hydroxy-3-isopropenyl-heptanoate. (4S,7R)-4-Isopropenyl-7-methyl-2-oxo-oxepanone + H2O <=> (3S)-6-Hydroxy-3-isopropenyl-heptanoate (R06392, EC 3.1.1.83). Catalysed by epsilon-lactone hydrolase: J3P73_10140.

Name of this pathway: Limonene and pinene degradation - Rhizobium ruizarguesonis
KEGG pathway rrg00903
Class: Metabolism > Metabolism of terpenoids and polyketides
